A KEGG organism pathway
Organism: Phycicoccus sp. HDW14 (Prokaryotes > Bacteria > Actinomycetota > Phycicoccus)
Genes are placed on KEGG's reference pathway by orthology. The organism may not use every step.

## Reaction sequence 1
(1) Choline => Betaine aldehyde. Choline + Acceptor <=> Betaine aldehyde + Reduced acceptor (R01025, EC 1.1.99.1). Catalysed by choline dehydrogenase: betA (G7075_02040).
(2) Betaine aldehyde => Betaine. Betaine aldehyde + NAD+ + H2O <=> Betaine + NADH + 2 H+ (R02565, EC 1.2.1.8). Catalysed by betaine-aldehyde dehydrogenase: G7075_03780, G7075_17735. Alternatively: Betaine aldehyde + NADP+ + H2O <=> Betaine + NADPH + 2 H+ (R02566, EC 1.2.1.8). Catalysed by betaine-aldehyde dehydrogenase: G7075_03780, G7075_17735.

## Reaction sequence 2 (genes listed for only part of it)
(1) 3-Phospho-D-glycerate <=> 3-Phosphonooxypyruvate. 3-Phospho-D-glycerate + NAD+ <=> 3-Phosphonooxypyruvate + NADH + H+ (R01513, EC 1.1.1.95). Catalysed by D-3-phosphoglycerate dehydrogenase / 2-oxoglutarate reductase: G7075_03155.
(2) 3-Phosphonooxypyruvate <=> O-Phospho-L-serine. Reaction R04173. No gene is listed for this step.
(3) O-Phospho-L-serine => L-Serine. O-Phospho-L-serine + H2O <=> L-Serine + Orthophosphate (R00582, EC 3.1.3.3). Catalysed by phosphoserine phosphatase: serB (G7075_06795).

## Further reactions
  4-Phospho-L-aspartate => L-Aspartate 4-semialdehyde. L-Aspartate 4-semialdehyde + Orthophosphate + NADP+ <=> 4-Phospho-L-aspartate + NADPH + H+ (R02291, EC 1.2.1.11). Catalysed by aspartate-semialdehyde dehydrogenase: G7075_08515, G7075_19015.
  O-Phospho-L-homoserine => L-Threonine. O-Phospho-L-homoserine + H2O <=> L-Threonine + Orthophosphate (R01466, EC 4.2.3.1). Catalysed by threonine synthase: G7075_02575.
  L-Serine => Pyruvate. L-Serine <=> Pyruvate + Ammonia (R00220, EC 4.3.1.17). Catalysed by L-serine dehydratase: G7075_02055.
  L-Serine + L-Homocysteine => L-Cystathionine. L-Serine + L-Homocysteine <=> L-Cystathionine + H2O (R01290, EC 4.2.1.22). Catalysed by cystathionine beta-synthase: G7075_12010.
  Dihydrolipoylprotein => Lipoylprotein. Dihydrolipoylprotein + NAD+ <=> Lipoylprotein + NADH + H+ (R03815, EC 1.8.1.4). Catalysed by dihydrolipoyl dehydrogenase: lpdA (G7075_05140), lpdA (G7075_09085).
  L-Threonine <=> Glycine. L-Threonine <=> Glycine + Acetaldehyde (R00751, EC 4.1.2.48). Catalysed by threonine aldolase: G7075_05380.
  Glycine => Glyoxylate. Glycine + H2O + Oxygen <=> Glyoxylate + Ammonia + Hydrogen peroxide (R00366, EC 1.4.3.3). Catalysed by D-amino-acid oxidase: G7075_11440.
  Glycine <=> L-2-Amino-3-oxobutanoic acid. Acetyl-CoA + Glycine <=> CoA + L-2-Amino-3-oxobutanoic acid (R00371, EC 2.3.1.29). Catalysed by glycine C-acetyltransferase: G7075_19355.
  Glycine <=> L-Allothreonine. L-Allothreonine <=> Glycine + Acetaldehyde (R06171, EC 4.1.2.48). Catalysed by threonine aldolase: G7075_05380.
  L-Threonine => L-2-Amino-3-oxobutanoic acid. L-Threonine + NAD+ <=> L-2-Amino-3-oxobutanoic acid + NADH + H+ (R01465, EC 1.1.1.103). Catalysed by threonine 3-dehydrogenase: tdh (G7075_19350).
  L-Serine => L-Cysteine. L-Serine + Hydrogen sulfide <=> L-Cysteine + H2O (R00891, EC 4.2.1.22). Catalysed by cystathionine beta-synthase: G7075_12010.
  L-Serine => L-Tryptophan. L-Serine + Indoleglycerol phosphate <=> L-Tryptophan + D-Glyceraldehyde 3-phosphate + H2O (R02722, EC 4.2.1.20). Catalysed by tryptophan synthase beta chain: trpB (G7075_07405).
  D-Glycerate => 2-Phospho-D-glycerate. D-Glycerate + ATP <=> 2-Phospho-D-glycerate + ADP (R08572, EC 2.7.1.165). Catalysed by glycerate 2-kinase: G7075_05205, G7075_12805.
  2-Phospho-D-glycerate <=> 3-Phospho-D-glycerate (R01518, EC 5.4.2.11). Catalysed by 2,3-bisphosphoglycerate-dependent phosphoglycerate mutase: G7075_13885.

## Compounds on the reference map, across all species
CO2; Ammonia; Pyruvate; Glycine; Glyoxylate; L-Aspartate; L-Serine; L-Tryptophan; L-Cysteine; Tetrahydrofolate; 2-Oxobutanoate; Choline; 5,10-Methylenetetrahydrofolate; Hydroxypyruvate; L-Threonine; 3-Phospho-D-glycerate; Sarcosine; D-Glycerate; L-Homoserine; Creatine; 5-Aminolevulinate; L-Aspartate 4-semialdehyde; Methylglyoxal; Betaine aldehyde; Guanidinoacetate; 2-Phospho-D-glycerate; Betaine; D-Serine; 1,3-Diaminopropane; O-Phospho-L-serine; N,N-Dimethylglycine; O-Phospho-L-homoserine; [Protein]-S8-aminomethyldihydrolipoyllysine; Aminoacetone; Lipoylprotein; L-Cystathionine; Phosphatidylserine; Dihydrolipoylprotein; 4-Phospho-L-aspartate; (R)-1-Aminopropan-2-ol; 3-Phosphonooxypyruvate; L-2,4-Diaminobutanoate; L-2-Amino-3-oxobutanoic acid; L-Allothreonine; Ectoine; N(gamma)-Acetyldiaminobutyrate; 5-Hydroxyectoine; N(alpha)-Acetyl-L-2,4-diaminobutyrate

This pathway is Glycine, serine and threonine metabolism - Phycicoccus sp. HDW14.
KEGG pathway phw00260
Class: Metabolism > Amino acid metabolism

Serine is derived from 3-phospho-D-glycerate, an intermediate of glycolysis, and glycine is derived from serine. Threonine is an essential amino acid, which animals cannot synthesize. In bacteria and plants, threonine is derived from aspartate.

## Modules complete in this genome
  Betaine biosynthesis, choline => betaine (M00555)

## Related pathways
  Glycolysis / Gluconeogenesis; Citrate cycle (TCA cycle); Purine metabolism; Alanine, aspartate and glutamate metabolism; Cysteine and methionine metabolism; Valine, leucine and isoleucine biosynthesis; Lysine biosynthesis; Arginine and proline metabolism; Cyanoamino acid metabolism; D-Amino acid metabolism; Glycerophospholipid metabolism; Sphingolipid metabolism; Pyruvate metabolism; Glyoxylate and dicarboxylate metabolism; Propanoate metabolism; Methane metabolism; Porphyrin metabolism; Sulfur metabolism
